Organism: Cucumis sativus
Source: MapMan bin assignment (MapMan store resource 536)

Genes assigned to this bin (5):
csav3_6g014880 csav3_6g040530 csav3_6g040520 csav3_5g035580 csav3_7g016210

MapMan bin: Protein biosynthesis > ribosome biogenesis > large ribosomal subunit (LSU) > LSU proteome > component RPP2
Identifier: 17.1.2.1.47
Parent bin: Protein biosynthesis > ribosome biogenesis > large ribosomal subunit (LSU) > LSU proteome
